Organism: Beta vulgaris
Source: MapMan bin assignment (PLAZA 5.0)

Genes assigned to this bin (1):
- EL10As5g23477

MapMan bin: RNA processing > RNA modification > mRNA methylation > adenosine N6-methylation > E3 ubiquitin ligase (HAKAI)
Identifier: 16.5.8.1.2
Parent bin: RNA processing > RNA modification > mRNA methylation > adenosine N6-methylation
